A KEGG organism pathway
Organism: Brevundimonas mediterranea (Prokaryotes > Bacteria > Alphaproteobacteria > Brevundimonas)
Derived from the reference map by orthology, which does not show that the pathway is active here.

## Reactions
  Succinate + Quinone => Fumarate + Hydroquinone. Quinone + Succinate <=> Hydroquinone + Fumarate (R02164, EC 1.3.5.1). Catalysed by succinate dehydrogenase flavoprotein subunit: GYM46_08405; succinate dehydrogenase iron-sulfur subunit: GYM46_08400; succinate dehydrogenase cytochrome b subunit: sdhC (GYM46_08415); succinate dehydrogenase membrane anchor subunit: sdhD (GYM46_08410).
  Ubiquinone + NADH + H+ => Ubiquinol + NAD+. Ubiquinone + NADH + H+ + 4 H+ <=> Ubiquinol + NAD+ + 4 H+ (R11945, EC 7.1.1.2). Catalysed by NADH-quinone oxidoreductase subunit A: GYM46_14615; NADH-quinone oxidoreductase subunit B: GYM46_14620; NADH-quinone oxidoreductase subunit C: GYM46_14625; NADH-quinone oxidoreductase subunit D: GYM46_14630; NADH-quinone oxidoreductase subunit E: nuoE (GYM46_14635); NADH-quinone oxidoreductase subunit F: nuoF (GYM46_14645); NADH-quinone oxidoreductase subunit G: GYM46_14660; NADH-quinone oxidoreductase subunit H: nuoH (GYM46_14665); NADH-quinone oxidoreductase subunit I: nuoI (GYM46_14680); NADH-quinone oxidoreductase subunit J: GYM46_14685; NADH-quinone oxidoreductase subunit K: nuoK (GYM46_14690); NADH-quinone oxidoreductase subunit L: nuoL (GYM46_14695); NADH-quinone oxidoreductase subunit M: GYM46_14700; NADH-quinone oxidoreductase subunit N: nuoN (GYM46_14705).

## Other genes on the map
  GYM46_13870: FAD-dependent oxidoreductase [K03885; EC 1.6.5.9]
  petA (GYM46_01730): ubiquinol-cytochrome c reductase iron-sulfur subunit [K00411; EC 7.1.1.8]
  GYM46_01720: cytochrome c1 [K00413]
  GYM46_11155: protoheme IX farnesyltransferase [K02257; EC 2.5.1.141]
  cyoD (GYM46_16565): cytochrome o ubiquinol oxidase subunit IV [K02300]
  GYM46_11170: cytochrome c oxidase subunit 3 [K02276; EC 7.1.1.9]
  ctaD (GYM46_11150): cytochrome c oxidase subunit I [K02274; EC 7.1.1.9]
  ctaD (GYM46_00400): cytochrome c oxidase subunit I [K15408; EC 7.1.1.9]
  coxB (GYM46_11145): cytochrome c oxidase subunit II [K02275; EC 7.1.1.9]
  GYM46_00395: cytochrome B [K02275; EC 7.1.1.9]
  GYM46_11160: cytochrome c oxidase assembly protein [K02258]
  GYM46_15490: heme A synthase [K02259; EC 1.17.99.9]
  cyoC (GYM46_16570): cytochrome o ubiquinol oxidase subunit III [K02299]
  cyoB (GYM46_16575): cytochrome o ubiquinol oxidase subunit I [K02298; EC 7.1.1.3]
  cyoA (GYM46_16580): ubiquinol oxidase subunit II [K02297; EC 7.1.1.3]
  GYM46_02020: cytochrome ubiquinol oxidase subunit I [K00425; EC 7.1.1.7]
  GYM46_12610: cytochrome bd-I ubiquinol oxidase subunit CydA [K00425; EC 7.1.1.7]
  cydB (GYM46_02025): cytochrome d ubiquinol oxidase subunit II [K00426; EC 7.1.1.7]
  cydB (GYM46_12615): cytochrome d ubiquinol oxidase subunit II [K00426; EC 7.1.1.7]
  cydX (GYM46_12620): cytochrome bd-I oxidase subunit CydX [K00424; EC 7.1.1.7]
  GYM46_01530: cytochrome c family protein [K08738]
  GYM46_10265: cytochrome c family protein [K08738]
  GYM46_09530: F0F1 ATP synthase subunit alpha [K02111; EC 7.1.2.2, 7.2.2.1]
  atpD (GYM46_09540): F0F1 ATP synthase subunit beta [K02112; EC 7.1.2.2, 7.2.2.1]
  GYM46_09535: F0F1 ATP synthase subunit gamma [K02115]
  GYM46_09525: F0F1 ATP synthase subunit delta [K02113]
  GYM46_09550: ATP synthase F1 subunit epsilon [K02114]
  GYM46_12750: F0F1 ATP synthase subunit A [K02108]
  GYM46_12760: hypothetical protein [K02109]
  GYM46_12765: F0F1 ATP synthase subunit B [K02109]
  GYM46_12755: F0F1 ATP synthase subunit C [K02110]
  ppa (GYM46_05505): inorganic diphosphatase [K01507; EC 3.6.1.1]
  GYM46_01235: RNA degradosome polyphosphate kinase [K00937; EC 2.7.4.1]
  ppk2 (GYM46_10475): polyphosphate kinase 2 [K22468; EC 2.7.4.34]

This pathway is Oxidative phosphorylation - Brevundimonas mediterranea.
KEGG pathway bmed00190
Class: Metabolism > Energy metabolism

## Modules complete in this genome
  Cytochrome bd ubiquinol oxidase (M00153)
  NADH:quinone oxidoreductase, prokaryotes (M00144)
  Succinate dehydrogenase, prokaryotes (M00149)
  Cytochrome bc1 complex respiratory unit (M00151)
  Cytochrome c oxidase, prokaryotes (M00155)
  Cytochrome o ubiquinol oxidase (M00417)
  F-type ATPase, prokaryotes and chloroplasts (M00157)
